Folate metabolism in Bacteroides xylanisolvens ERR2221366
Subsystem of AGORA2 Bacteroides xylanisolvens ERR2221366, a genome-scale metabolic model of Bacteroides xylanisolvens ERR2221366, version 2.01. It holds 25 reactions and 22 genes.

- chorismate + L-glutamine => 4-amino-4-deoxychorismate + L-glutamate in the cytosol. 4-amino-4-deoxychorismate synthase (EC 2.6.1.85), encoded by ERR2221366.contigs.RAST.CDS.2530 or ERR2221366.contigs.RAST.CDS.2530 or ERR2221366.contigs.RAST.CDS.1369.
- 4-amino-4-deoxychorismate => 4-Aminobenzoate + H+ + Pyruvate in the cytosol. 4-aminobenzoate synthase (EC 4.1.3.38), encoded by ERR2221366.contigs.RAST.CDS.1370.
- 2-Amino-4-hydroxy-6-hydroxymethyl-7,8-dihydropteridine + 4-Aminobenzoate => Dihydropteroate + H2O in the cytosol. dihydropteroate synthase (EC 2.5.1.15), encoded by ERR2221366.contigs.RAST.CDS.4043.
- ATP + Dihydropteroate + L-glutamate => ADP + 7,8-Dihydrofolate + H+ + phosphate in the cytosol. dihydrofolate synthase (EC 6.3.2.12), encoded by ERR2221366.contigs.RAST.CDS.3546 and ERR2221366.contigs.RAST.CDS.3546.
- 7,8-Dihydrofolate + NADP+ <=> Folate + NADPH in the cytosol. dihydrofolate reductase (EC 1.5.1.3), encoded by ERR2221366.contigs.RAST.CDS.1388 or ERR2221366.contigs.RAST.CDS.3359.
- 7,8-Dihydrofolate + H+ + NADPH <=> NADP+ + 5,6,7,8-Tetrahydrofolate in the cytosol. Dihydrofolate Reductase (EC 1.5.1.3), encoded by ERR2221366.contigs.RAST.CDS.1388 or ERR2221366.contigs.RAST.CDS.3359.
- ATP + L-glutamate + 5,6,7,8-Tetrahydrofolate => ADP + H+ + phosphate + Tetrahydrofolyl-[Glu](2) in the cytosol. TetrahydrofolateL-glutamate gamma-ligase (ADP-forming) (EC 6.3.2.17), encoded by ERR2221366.contigs.RAST.CDS.3546 and ERR2221366.contigs.RAST.CDS.3546.
- ATP + Formate + 5,6,7,8-Tetrahydrofolate => 10-Formyltetrahydrofolate + ADP + phosphate in the cytosol. Formate-Tetrahydrofolate Ligase (EC 6.3.2.17), encoded by ERR2221366.contigs.RAST.CDS.2840.
- 10-Formyltetrahydrofolate + ATP + 4 L-glutamate => 10-formyltetrahydrofolate-[Glu](5) + ADP + 3 H2O + H+ + phosphate in the cytosol. Folylpolyglutamate Synthetase (10Fthf) (EC 6.3.2.17), encoded by ERR2221366.contigs.RAST.CDS.3546 and ERR2221366.contigs.RAST.CDS.3546.
- 10-Formyltetrahydrofolate + H2O => Formate + H+ + 5,6,7,8-Tetrahydrofolate in the cytosol. formyltetrahydrofolate deformylase (EC 3.5.1.10), encoded by ERR2221366.contigs.RAST.CDS.1503.
- 5-Formiminotetrahydrofolate + L-glutamate <=> N-Formimidoyl-L-glutamate + H+ + 5,6,7,8-Tetrahydrofolate in the cytosol. Glutamate formiminotransferase (EC 2.1.2.5) @ Glutamate formyltransferase, encoded by ERR2221366.contigs.RAST.CDS.2070.
- H2O + 5,10-Methenyltetrahydrofolate <=> 10-Formyltetrahydrofolate + H+ in the cytosol. Methenyltetrahydrofolate Cyclohydrolase (EC 3.5.4.9), encoded by ERR2221366.contigs.RAST.CDS.2840 or (ERR2221366.contigs.RAST.CDS.113 and ERR2221366.contigs.RAST.CDS.113).
- 2-Amino-4-hydroxy-6-hydroxymethyl-7,8-dihydropteridine diphosphate + 4-Aminobenzoate => Dihydropteroate + Diphosphate in the cytosol. dihydropteroate synthase (EC 2.5.1.15), encoded by ERR2221366.contigs.RAST.CDS.4043.
- 7,8-dihydroneopterin 3-triphosphate(4-) + 3 H2O => Dihydroneopterin + 2 H+ + 3 phosphate in the cytosol. alkaline phosphatase (Dihydroneopterin) (EC 3.1.3.1), encoded by ERR2221366.contigs.RAST.CDS.648 or ERR2221366.contigs.RAST.CDS.4134 or ERR2221366.contigs.RAST.CDS.1184.
- Dihydroneopterin => 2-Amino-4-hydroxy-6-hydroxymethyl-7,8-dihydropteridine + glycolaldehyde in the cytosol. dihydroneopterin aldolase (EC 4.1.2.25), encoded by ERR2221366.contigs.RAST.CDS.3198.
- 2-Amino-4-hydroxy-6-hydroxymethyl-7,8-dihydropteridine + ATP => 2-Amino-4-hydroxy-6-hydroxymethyl-7,8-dihydropteridine diphosphate + AMP + H+ in the cytosol. 2-amino-4-hydroxy-6-hydroxymethyldihydropteridine diphosphokinase (EC 2.7.6.3), encoded by ERR2221366.contigs.RAST.CDS.4227 or ERR2221366.contigs.RAST.CDS.2878.
- meso-2,6-Diaminoheptanedioate + H2O + NADP+ <=> H+ + L-2-Amino-6-oxopimelate + NADPH + Ammonium in the cytosol. Meso-diaminopimelate D-dehydrogenase (EC 1.4.1.16), encoded by ERR2221366.contigs.RAST.CDS.3337.
- 5-Formiminotetrahydrofolate + 2 H+ <=> 5,10-Methenyltetrahydrofolate + Ammonium in the cytosol. Formiminotetrahydrofolate Cyclodeaminase (Ec 4.3.1.4) (EC 3.2.1.18), encoded by ERR2221366.contigs.RAST.CDS.2073.
- 5,10-Methylenetetrahydrofolate + NADP+ <=> 5,10-Methenyltetrahydrofolate + NADPH in the cytosol. Methylenetetrahydrofolate Dehydrogenase (NADP) (EC 1.5.1.5), encoded by ERR2221366.contigs.RAST.CDS.113 and ERR2221366.contigs.RAST.CDS.113.
- 5-formyltetrahydrofolate(2-) + ATP => ADP + 5,10-Methenyltetrahydrofolate + phosphate in the cytosol. 5-Formethyltetrahydrofolate Cyclo-Ligase (EC 6.3.3.2), encoded by ERR2221366.contigs.RAST.CDS.4793.
- 5-Methyltetrahydrofolate + NADP+ <=> 2 H+ + 5,10-Methylenetetrahydrofolate + NADPH in the cytosol. methylenetetrahydrofolate reductase NADPH2 (EC 1.5.1.20), encoded by ERR2221366.contigs.RAST.CDS.3899.
- GTP + H2O => Formamidopyrimidine nucleoside triphosphate in the cytosol. GTP 7, 8-8, 9-Dihydrolase (EC 3.5.4.16), encoded by ERR2221366.contigs.RAST.CDS.4930.
- Formamidopyrimidine nucleoside triphosphate + H2O => 2,5-Diaminopyrimidine nucleoside triphosphate + Formate + H+ in the cytosol. Formamidopyrimidine Nucleoside Triphosphate 7, 8-8, 9-Dihydrolase (EC 3.5.4.16), encoded by ERR2221366.contigs.RAST.CDS.4930.
- 2,5-Diaminopyrimidine nucleoside triphosphate => 2,5-Diamino-6-(5-triphosphoryl-3,4-trihydroxy-2-oxopentyl)- amino-4-oxopyrimidine in the cytosol. GTP 7, 8-8, 9-Dihydrolase (EC 3.5.4.16), encoded by ERR2221366.contigs.RAST.CDS.4930.
- 7,8-dihydroneopterin 3-triphosphate(4-) + H2O => 2,5-Diamino-6-(5-triphosphoryl-3,4-trihydroxy-2-oxopentyl)- amino-4-oxopyrimidine in the cytosol. 2-Amino-4-Hydroxy-6- (Erythro-1, 2, 3-Trihydroxypropyl) Dihydropteridine Triphosphate 7, 8-8, 9-Dihydrolase (EC 3.5.4.16), encoded by ERR2221366.contigs.RAST.CDS.4930.

Genes: ERR2221366.contigs.RAST.CDS.1370, ERR2221366.contigs.RAST.CDS.2530, ERR2221366.contigs.RAST.CDS.1369, ERR2221366.contigs.RAST.CDS.648, ERR2221366.contigs.RAST.CDS.4134, ERR2221366.contigs.RAST.CDS.1184, ERR2221366.contigs.RAST.CDS.3337, ERR2221366.contigs.RAST.CDS.1388, ERR2221366.contigs.RAST.CDS.3359, ERR2221366.contigs.RAST.CDS.3546, ERR2221366.contigs.RAST.CDS.3198, ERR2221366.contigs.RAST.CDS.4043, ERR2221366.contigs.RAST.CDS.2073, ERR2221366.contigs.RAST.CDS.4793, ERR2221366.contigs.RAST.CDS.1503, ERR2221366.contigs.RAST.CDS.2840, ERR2221366.contigs.RAST.CDS.2070, ERR2221366.contigs.RAST.CDS.4227, ERR2221366.contigs.RAST.CDS.2878, ERR2221366.contigs.RAST.CDS.3899, ERR2221366.contigs.RAST.CDS.113, ERR2221366.contigs.RAST.CDS.4930